Pyrimidine salvage in Wansuia hejianensis NSJ-29

Genome GCF_014337215.1 (Clostridia); 7 of 11 orthologous groups present.

- Cdd, Cytidine deaminase (COG0295; EC 3.5.4.5): H9Q79_RS02155 (WP_118642402.1, 144 aa), H9Q79_RS11155 (WP_118642930.1, 117 aa)
- SsnA, Cytosine deaminase (COG0402; EC 3.5.4.1): H9Q79_RS00030 (WP_249328910.1, 458 aa), H9Q79_RS07475 (WP_118645598.1, 514 aa), H9Q79_RS14755 (WP_249328629.1, 80 aa)
- Upp, Uracil phosphoribosyltransferase (COG0035; EC 2.4.2.9): H9Q79_RS11350 (WP_118642850.1, 209 aa)
- Udk, Uridine kinase (COG0572; EC 2.7.1.48): H9Q79_RS03450 (WP_118645909.1, 555 aa)
- DeoA, Thymidine phosphorylase (COG0213; EC 2.4.2.4): H9Q79_RS07100 (WP_118647532.1, 435 aa)
- NrdA, Ribonucleotide reductase alpha subunit (COG0209; EC 1.17.4.1): H9Q79_RS11060 (WP_249328294.1, 757 aa)
- URH1, Pyrimidine-specific ribonucleoside hydrolase (COG1957; EC 3.2.2.8): H9Q79_RS02615 (WP_118642260.1, 329 aa), H9Q79_RS12170 (WP_118645043.1, 319 aa)
Not found in this genome: PyrR (COG2065), NrdB (COG0208), Tdk (COG1435), Udp (COG2820)
